# Prupe.7G071500 targets

Organism: Prunus persica
Source: PlantRegMap
Method: promoter scan with the factor's binding motif, no further support

Genes with the motif in their promoter (611):
Prupe.1G022000, Prupe.2G239000, Prupe.8G214400, Prupe.5G144200, Prupe.2G019400, Prupe.6G295000, Prupe.3G048400, Prupe.1G186000, Prupe.2G326700, Prupe.8G081500, Prupe.3G190700, Prupe.6G013300, Prupe.8G181200, Prupe.6G281300, Prupe.5G097300, Prupe.8G206100, Prupe.5G236900, Prupe.5G072800, Prupe.5G020400, Prupe.6G364700, Prupe.2G019500, Prupe.3G095000, Prupe.6G213200, Prupe.3G184200, Prupe.6G292400,
Prupe.3G168200, Prupe.3G177600, Prupe.6G346600, Prupe.6G272300, Prupe.1G133200, Prupe.1G319500, Prupe.1G409200, Prupe.5G004700, Prupe.1G005500, Prupe.8G097300, Prupe.8G206300, Prupe.5G123400, Prupe.1G388000, Prupe.7G063300, Prupe.2G201000, Prupe.7G030500, Prupe.1G217900, Prupe.5G170700, Prupe.6G181000, Prupe.1G559300, Prupe.8G026700, Prupe.6G243100, Prupe.7G136600, Prupe.7G170700, Prupe.1G433300,
Prupe.6G335800, Prupe.5G089800, Prupe.5G127000, Prupe.6G310900, Prupe.7G148500, Prupe.3G083000, Prupe.2G308700, Prupe.2G210500, Prupe.8G013700, Prupe.5G236000, Prupe.5G221700, Prupe.1G121500, Prupe.7G102500, Prupe.1G095700, Prupe.7G085800, Prupe.1G208600, Prupe.4G070000, Prupe.1G435900, Prupe.7G129500, Prupe.8G119800, Prupe.3G289800, Prupe.3G307000, Prupe.1G051700, Prupe.5G071200, Prupe.2G082900,
Prupe.4G162800, Prupe.3G069600, Prupe.5G199000, Prupe.5G077800, Prupe.1G030200, Prupe.6G349400, Prupe.5G193600, Prupe.4G266400, Prupe.1G291100, Prupe.3G269500, Prupe.8G120900, Prupe.6G252800, Prupe.4G134500, Prupe.2G023100, Prupe.1G379800, Prupe.7G213700, Prupe.5G024600, Prupe.1G554000, Prupe.8G029800, Prupe.1G063100, Prupe.2G327300, Prupe.1G400900, Prupe.7G115900, Prupe.3G290200, Prupe.2G089600,
Prupe.4G021900, Prupe.2G281800, Prupe.2G297600, Prupe.8G047900, Prupe.3G294300, Prupe.1G206000, Prupe.8G010700, Prupe.7G144000, Prupe.6G069900, Prupe.2G285100, Prupe.1G217100, Prupe.3G029500, Prupe.2G238000, Prupe.7G195700, Prupe.7G217900, Prupe.1G358600, Prupe.5G202800, Prupe.4G239300, Prupe.1G013800, Prupe.2G069700, Prupe.1G574300, Prupe.2G057300, Prupe.6G162300, Prupe.2G000200, Prupe.1G217800,
Prupe.5G111700, Prupe.2G260400, Prupe.1G377300, Prupe.7G008800, Prupe.5G229100, Prupe.6G072800, Prupe.7G038400, Prupe.1G248900, Prupe.6G024100, Prupe.6G025400, Prupe.3G107900, Prupe.1G477200, Prupe.7G208100, Prupe.1G022200, Prupe.8G212200, Prupe.1G099600, Prupe.4G278400, Prupe.6G350200, Prupe.2G296300, Prupe.1G028300, Prupe.1G446300, Prupe.2G222500, Prupe.7G000400, Prupe.1G126900, Prupe.7G099600,
Prupe.7G216300, Prupe.2G156400, Prupe.1G078600, Prupe.2G061200, Prupe.7G227300, Prupe.8G090400, Prupe.1G384300, Prupe.3G013600, Prupe.3G057700, Prupe.7G061300, Prupe.1G043600, Prupe.2G316500, Prupe.1G042900, Prupe.1G429900, Prupe.8G051300, Prupe.8G136500, Prupe.2G306200, Prupe.5G061900, Prupe.1G071500, Prupe.3G185200, Prupe.7G220900, Prupe.8G011900, Prupe.1G224200, Prupe.8G032400, Prupe.2G284100,
Prupe.2G129300, Prupe.1G204300, Prupe.3G054500, Prupe.4G016500, Prupe.3G099600, Prupe.3G135700, Prupe.6G231900, Prupe.1G172900, Prupe.8G200700, Prupe.5G090100, Prupe.1G427200, Prupe.4G057300, Prupe.1G274500, Prupe.1G538800, Prupe.1G507700, Prupe.1G371900, Prupe.4G096100, Prupe.5G158000, Prupe.6G348700, Prupe.4G203900, Prupe.6G063100, Prupe.1G251100, Prupe.5G226400, Prupe.5G031000, Prupe.2G022600,
Prupe.3G249500, Prupe.1G465600, Prupe.8G046200, Prupe.1G352300, Prupe.1G327200, Prupe.8G150200, Prupe.4G120500, Prupe.3G135100, Prupe.5G095200, Prupe.3G200200, Prupe.8G187400, Prupe.6G028800, Prupe.4G044300, Prupe.4G267500, Prupe.6G223100, Prupe.6G338800, Prupe.1G582900, Prupe.4G173200, Prupe.6G242300, Prupe.2G213800, Prupe.1G392700, Prupe.7G142200, Prupe.2G187400, Prupe.8G264900, Prupe.8G073700,
Prupe.7G193600, Prupe.8G221700, Prupe.8G240200, Prupe.2G230700, Prupe.4G009600, Prupe.6G068600, Prupe.2G304200, Prupe.8G239000, Prupe.4G089700, Prupe.4G180400, Prupe.6G340300, Prupe.4G159700, Prupe.7G125300, Prupe.2G020200, Prupe.6G125400, Prupe.1G053900, Prupe.2G204800, Prupe.8G161100, Prupe.7G138700, Prupe.4G177700, Prupe.2G001700, Prupe.8G061300, Prupe.1G221900, Prupe.8G239900, Prupe.5G083000,
Prupe.8G193400, Prupe.1G432600, Prupe.7G202500, Prupe.3G032400, Prupe.2G297700, Prupe.4G261300, Prupe.4G028500, Prupe.7G227900, Prupe.6G278300, Prupe.8G032200, Prupe.3G094100, Prupe.2G273100, Prupe.7G048600, Prupe.4G002000, Prupe.4G182500, Prupe.7G063400, Prupe.5G086600, Prupe.8G157600, Prupe.3G000300, Prupe.2G217800, Prupe.1G578200, Prupe.1G477000, Prupe.6G047000, Prupe.1G149700, Prupe.3G251300,
Prupe.4G157900, Prupe.1G149400, Prupe.6G138700, Prupe.2G272800, Prupe.4G157000, Prupe.7G233700, Prupe.1G127700, Prupe.8G020400, Prupe.3G226300, Prupe.6G314300, Prupe.6G001500, Prupe.1G150900, Prupe.6G213300, Prupe.7G215300, Prupe.3G164200, Prupe.5G063600, Prupe.3G157500, Prupe.1G559200, Prupe.4G009500, Prupe.7G226400, Prupe.3G286700, Prupe.7G081100, Prupe.1G122200, Prupe.5G131300, Prupe.2G104800,
Prupe.8G145700, Prupe.1G527100, Prupe.4G249100, Prupe.1G475300, Prupe.1G073300, Prupe.2G064600, Prupe.1G464800, Prupe.2G294700, Prupe.2G130700, Prupe.2G271100, Prupe.2G267400, Prupe.3G067500, Prupe.7G174500, Prupe.7G238300, Prupe.1G477400, Prupe.6G205900, Prupe.3G068500, Prupe.4G074200, Prupe.2G177700, Prupe.2G106600, Prupe.1G313200, Prupe.1G165800, Prupe.1G021200, Prupe.1G175200, Prupe.5G144100,
Prupe.1G328900, Prupe.4G255800, Prupe.6G244200, Prupe.1G361200, Prupe.1G457000, Prupe.7G114100, Prupe.7G093400, Prupe.3G086300, Prupe.3G047500, Prupe.8G005500, Prupe.8G162700, Prupe.1G398900, Prupe.3G254300, Prupe.5G115900, Prupe.4G218700, Prupe.7G051000, Prupe.5G087800, Prupe.1G305000, Prupe.8G056200, Prupe.6G131600, Prupe.8G225100, Prupe.7G139000, Prupe.7G053200, Prupe.6G112200, Prupe.6G352800,
Prupe.8G036300, Prupe.3G216100, Prupe.1G063600, Prupe.1G476500, Prupe.8G014100, Prupe.2G255400, Prupe.4G080100, Prupe.7G241300, Prupe.1G354900, Prupe.1G217600, Prupe.1G465100, Prupe.1G475400, Prupe.1G408200, Prupe.1G123600, Prupe.3G108700, Prupe.8G217000, Prupe.4G076800, Prupe.6G105800, Prupe.2G181700, Prupe.2G293700, Prupe.5G017100, Prupe.8G157800, Prupe.8G233600, Prupe.4G196000, Prupe.6G025300,
Prupe.1G475800, Prupe.1G459200, Prupe.1G246800, Prupe.2G320800, Prupe.3G272400, Prupe.3G155400, Prupe.2G187100, Prupe.6G117800, Prupe.3G007800, Prupe.4G235000, Prupe.1G164900, Prupe.1G230800, Prupe.1G382200, Prupe.5G042100, Prupe.1G030500, Prupe.2G295600, Prupe.7G119700, Prupe.6G036000, Prupe.6G054600, Prupe.7G140300, Prupe.3G257300, Prupe.7G067800, Prupe.6G041600, Prupe.5G106700, Prupe.6G301600,
Prupe.8G068100, Prupe.2G128400, Prupe.1G588200, Prupe.1G496700, Prupe.3G226500, Prupe.3G172600, Prupe.2G045900, Prupe.4G198600, Prupe.6G200200, Prupe.4G175300, Prupe.2G116900, Prupe.1G093500, Prupe.4G081700, Prupe.3G061800, Prupe.6G239000, Prupe.7G243300, Prupe.8G134100, Prupe.2G283600, Prupe.1G406400, Prupe.4G146200, Prupe.4G037300, Prupe.1G443800, Prupe.6G288200, Prupe.2G096400, Prupe.3G132500,
Prupe.7G115300, Prupe.4G051000, Prupe.2G318700, Prupe.6G352900, Prupe.4G122400, Prupe.4G037400, Prupe.1G044600, Prupe.2G022200, Prupe.5G229900, Prupe.4G109700, Prupe.1G475900, Prupe.7G250000, Prupe.1G302100, Prupe.3G118000, Prupe.1G264500, Prupe.6G243000, Prupe.6G084300, Prupe.8G243600, Prupe.8G125800, Prupe.6G281000, Prupe.3G024500, Prupe.2G186600, Prupe.6G322200, Prupe.7G048500, Prupe.7G203200,
Prupe.7G147300, Prupe.7G251500, Prupe.8G075000, Prupe.1G384400, Prupe.8G040400, Prupe.1G584700, Prupe.8G258900, Prupe.1G210300, Prupe.1G514500, Prupe.1G035900, Prupe.4G020200, Prupe.6G040400, Prupe.3G039000, Prupe.8G206900, Prupe.2G288100, Prupe.7G160100, Prupe.5G152500, Prupe.7G225900, Prupe.1G141600, Prupe.4G104700, Prupe.3G046600, Prupe.2G005900, Prupe.6G260900, Prupe.1G367300, Prupe.3G057100,
Prupe.2G249100, Prupe.3G247800, Prupe.6G063700, Prupe.2G074300, Prupe.1G018800, Prupe.3G286900, Prupe.4G092600, Prupe.4G188100, Prupe.2G306300, Prupe.3G244000, Prupe.6G290400, Prupe.1G041100, Prupe.1G376800, Prupe.2G294600, Prupe.6G347300, Prupe.3G269200, Prupe.7G050200, Prupe.6G141800, Prupe.5G146600, Prupe.3G015000, Prupe.6G035900, Prupe.6G354100, Prupe.2G240400, Prupe.5G096100, Prupe.1G325600,
Prupe.2G050300, Prupe.6G027600, Prupe.2G255500, Prupe.1G168800, Prupe.6G116300, Prupe.5G070300, Prupe.6G087900, Prupe.3G238500, Prupe.1G579800, Prupe.3G293500, Prupe.5G150100, Prupe.6G161800, Prupe.5G163300, Prupe.6G119900, Prupe.2G272500, Prupe.6G207100, Prupe.7G239200, Prupe.2G150300, Prupe.1G103100, Prupe.3G119700, Prupe.3G113100, Prupe.5G104500, Prupe.4G020400, Prupe.2G003700, Prupe.1G409300,
Prupe.7G252000, Prupe.7G044000, Prupe.1G029600, Prupe.3G079200, Prupe.4G199200, Prupe.1G288000, Prupe.2G276200, Prupe.5G175000, Prupe.1G513700, Prupe.1G037100, Prupe.1G064900, Prupe.5G095500, Prupe.6G169700, Prupe.5G035400, Prupe.1G117600, Prupe.1G569300, Prupe.6G258200, Prupe.8G066800, Prupe.6G027500, Prupe.6G029800, Prupe.5G108400, Prupe.7G128500, Prupe.8G216300, Prupe.4G245600, Prupe.2G058800,
Prupe.1G272100, Prupe.1G315200, Prupe.8G205700, Prupe.6G037500, Prupe.6G205700, Prupe.8G018100, Prupe.1G583200, Prupe.7G181000, Prupe.4G080200, Prupe.1G065600, Prupe.1G133800, Prupe.8G259000, Prupe.2G270800, Prupe.8G199400, Prupe.4G272200, Prupe.8G051800, Prupe.2G271800, Prupe.1G566700, Prupe.2G296400, Prupe.1G205700, Prupe.2G312500, Prupe.3G111800, Prupe.3G051900, Prupe.5G053800, Prupe.4G043200,
Prupe.3G049400, Prupe.7G106100, Prupe.8G095500, Prupe.8G047500, Prupe.6G118400, Prupe.5G186400, Prupe.8G180900, Prupe.3G168300, Prupe.1G109300, Prupe.8G024500, Prupe.3G220900, Prupe.6G024200, Prupe.5G067100, Prupe.2G074500, Prupe.1G330400, Prupe.8G237000, Prupe.5G111800, Prupe.2G225000, Prupe.1G409800, Prupe.8G006600, Prupe.4G082600, Prupe.7G149000, Prupe.6G234400, Prupe.8G026500, Prupe.8G048100,
Prupe.1G218200, Prupe.7G241000, Prupe.8G224900, Prupe.8G022400, Prupe.5G149500, Prupe.4G019100, Prupe.5G163900, Prupe.4G277100, Prupe.5G185700, Prupe.5G141800, Prupe.6G044900
